Organism: Zea mays CML52
Source: MaizeGDB_E2P2_CML52 E2P2 pathway table (computationally predicted pathway/genome database)

Steps:
1. 4-methyl-5-(2-phosphooxyethyl)thiazole + 4-amino-2-methyl-5-(diphosphooxymethyl)pyrimidine + H+ => thiamine phosphate + diphosphate (EC 2.5.1.3)
   enzyme: thiamine phosphate synthase, encoded by Zm00019ab132190, Zm00019ab224500, Zm00019ab254770, Zm00019ab373930
2. thiamine phosphate + H2O => thiamine + phosphate (EC 3.1.3.100)
   enzyme: thiamine phosphate phosphatase, encoded by Zm00019ab151720, Zm00019ab345250
3. thiamine + ATP => H+ + thiamine diphosphate + AMP (EC 2.7.6.2)
   enzyme: thiamine diphosphokinase, encoded by Zm00019ab126350, Zm00019ab135100, Zm00019ab273740, Zm00019ab297790

Genes (10): Zm00019ab132190, Zm00019ab224500, Zm00019ab254770, Zm00019ab373930, Zm00019ab151720, Zm00019ab345250, Zm00019ab126350, Zm00019ab135100, Zm00019ab273740, Zm00019ab297790

This is the pathway thiamine diphosphate biosynthesis IV (eukaryotes)

Identifier: PWY-6908
Synonyms: thiamin diphosphate biosynthesis IV (eukaryotes); vitamin B1 biosynthesis IV (eukaryotes); thiamine diphosphate biosynthesis (plants)
Pathway class: Thiamine Diphosphate Biosynthesis
Linked pathways: 4-amino-2-methyl-5-(diphosphooxymethyl)pyrimidine -> 4-amino-2-methyl-5-diphosphomethylpyrimidine biosynthesis II; 4-methyl-5-(2-phosphooxyethyl)thiazole -> thiazole biosynthesis III
Evidence in the reference record: computational

Summary (from the reference record of this pathway):
General Background Thiamine diphosphate, also known as vitamin B1, is known to play a fundamental role in energy metabolism. It is an essential cofactor for a variety of enzymes such as transketolase, pyruvate dehydrogenase, pyruvate decarboxylase, and α-ketoglutarate dehydrogenase [PMID 15326535]. Its discovery followed from the original early research on the anti-beriberi factor found in rice bran. Beriberi, a neurological disease, was particularly prevalent in Asia, where the refining of rice resulted in the removal of the thiamine-containing husk. Thiamine is synthesized de novo by microorganisms, plants and some lower eukaryotes (e.g. Plasmodium), but not by higher eukaryotes, which must obtain it through their diet. About This Pathway Thiamine biosynthesis is composed of the separate formation of the pyrimidine and thiazole moieties, which are subsequently coupled to form thiamine phosphate (see thiamine diphosphate biosynthesis II (Bacillus)). This pathway describes the last part of the thiamine biosynthesis pathway in Staphylococcus aureus - the coupling of the two moieties of thiamine, the thiazole and the pyrimidine, forming thiamine phosphate, and its phosphorylation to the biologically active form, thiamine diphosphate. While most bacteria achieve this phosphorylation in a single step, catalyzed by thiamine monophosphate kinase (thiL) (see thiamine diphosphate biosynthesis II (Bacillus)), eukaryotes lack that enzyme and instead utilize a pathway where thiamine phosphate is first dephosphorylated to thiamine, which is then diphosphorylated to thiamine diphosphate (see superpathway of thiamine diphosphate biosynthesis III (eukaryotes)) [PMID 19888457]. The first step in this pathway is catalyzed in Arabidopsis by the TH1 gene product, a multifunctional, chloroplast-localized protein capable of catalyzing several sequential steps in thiamine (vitamin B1) biosynthesis [PMID 17174261, 16666289]. The next step, Thiamine phosphate phosphatase, has been detected in partially purified Arabidopsis extracts, and was associated with a low molecular weight (~10 kD) protein [PMID 16666289]. However, the exact identity of this enzyme is still not known. The last step in the pathway is catalyzed in Arabidopsis by two similar cytosolic proteins, TPK1 and TPK2 [PMID 17611796]. The subcellular compartmentalization of thiamine biosynthesis is a subject of on-going investigation. While the Arabidopsis proteins TH1, ThiC, and TH1, which catalyze the early parts of the pathway, all localize to the chloroplasts [PMID 18048325, 18332905, 17174261, 11575719], the downstream TPK1 and TPK2 enzymes are both cytosolic in Arabidopsis [PMID 17611796], suggesting that intermediates in the vitamin B1 biosynthesis pathway may need to be transported out of organelles for TPP synthesis to be completed.
